One subsystem of EMBL GEMs Comamonas badia DSM 17552, a genome-scale metabolic model of Comamonas badia DSM 17552: 20 reactions and 13 genes.
The model file names no subsystems; reactions are grouped by the subsystem or pathway that their identifiers have in BiGG, VMH, KEGG or MetaCyc, so a group may be only a fragment of its pathway.

1. 4 aminobutyrate reversible transport in via proton symport
   4-Aminobutanoate [extracellular space] + H+ [extracellular space] ⇌ 4-Aminobutanoate [cytosol] + H+ [cytosol]

2. Acetaldehyde reversible transport
   Acetaldehyde [extracellular space] ⇌ Acetaldehyde [cytosol]
   Genes: none (spontaneous)

3. Benzoate transport (diffusion)
   Benzoate [extracellular space] ⇌ Benzoate [cytosol]
   Genes: none (spontaneous)

4. Lysine/Cadaverine antiporter
   1,5-Diaminopentane [cytosol] + H+ [extracellular space] + L-Lysine [extracellular space] → H+ [cytosol] + L-Lysine [cytosol] + 1,5-Diaminopentane [extracellular space]

5. CO2 transporter via diffusion
   CO2 [extracellular space] ⇌ CO2 [cytosol]
   Genes: none (spontaneous)

6. H2O transport via diffusion
   H2O [extracellular space] ⇌ H2O [cytosol]
   Genes: none (spontaneous)

7. H2St
   Hydrogen sulfide [extracellular space] ⇌ Hydrogen sulfide [cytosol]
   Genes: none (spontaneous)

8. Potassium reversible transport  via proton symport
   H+ [extracellular space] + Potassium [extracellular space] → H+ [cytosol] + Potassium [cytosol]
   Genes: WP_024538869.1 or WP_024539701.1

9. Sodium proton antiporter  HNA is 11
   Sodium [cytosol] + H+ [extracellular space] → H+ [cytosol] + Sodium [extracellular space]
   Genes: WP_024536918.1 or WP_024536921.1 or WP_024536922.1 or WP_024536923.1 or WP_024537593.1 or WP_084301154.1

10. Nicotinamide acid uptake
   Nicotinamide [extracellular space] → Nicotinamide [cytosol]

11. Ammonia reversible transport
   Ammonium [extracellular space] ⇌ Ammonium [cytosol]
   Genes: WP_024538292.1 (can also be spontaneous)

12. O2 transport  diffusion
   O2 [extracellular space] ⇌ O2 [cytosol]
   Genes: none (spontaneous)

13. Phosphate reversible transport via symport
   H+ [extracellular space] + Phosphate [extracellular space] ⇌ H+ [cytosol] + Phosphate [cytosol]
   Genes: WP_024539430.1

14. Pantothenate sodium symporter
   Sodium [extracellular space] + (R)-Pantothenate [extracellular space] ⇌ Sodium [cytosol] + (R)-Pantothenate [cytosol]
   Genes: WP_024537763.1

15. L proline reversible transport via proton symport
   H+ [extracellular space] + L-Proline [extracellular space] ⇌ H+ [cytosol] + L-Proline [cytosol]
   Genes: WP_024537763.1

16. Putrescine/ornithine antiporter
   Ornithine [cytosol] + Putrescine [extracellular space] ⇌ Putrescine [cytosol] + Ornithine [extracellular space]

17. Spermidine transport out via proton antiport
   Spermidine [cytosol] + H+ [extracellular space] → H+ [cytosol] + Spermidine [extracellular space]
   Genes: WP_024538474.1

18. Urea transport via facilitate diffusion
   Urea [extracellular space] ⇌ Urea [cytosol]

19. Xanthine reversible transport
   Xanthine [extracellular space] ⇌ Xanthine [cytosol]
   Genes: WP_024540019.1

20. Xanthosine transport in via proton symport
   H+ [extracellular space] + Xanthosine [extracellular space] ⇌ H+ [cytosol] + Xanthosine [cytosol]

Subsystem: Transport, extracellular